# RNA biosynthesis > RNA polymerase III-dependent transcription > TFIIIc transcription factor complex

Organism: Micromonas commoda
Source: MapMan bin assignment (PLAZA 5.0)

RNA biosynthesis > RNA polymerase III-dependent transcription > TFIIIc transcription factor complex > component TFC4/Tau131 (1):
- MCO03G148

Identifier: 15.4.4
Parent bin: RNA biosynthesis > RNA polymerase III-dependent transcription
Child terms with annotated genes: RNA biosynthesis > RNA polymerase III-dependent transcription > TFIIIc transcription factor complex > component TFC4/Tau131 (1)
